Target: Lonp1
Organism: Rattus norvegicus (translated from human by orthology)
Identifier: Q924S5
Protein name: Lon protease homolog, mitochondrial

Regulation collected from pathway and interaction resources:
A0A0G2K8Y1 acts on Lonp1 [PhosphoPoint, SPIKE; PMID 17145710]
Akt1 (RAC-alpha serine/threonine-protein kinase) activates Lonp1 [PhosphoSite, SIGNOR, iPTMnet; PMID 31406245]
A6HC66 regulates transcription of Lonp1 [HTRIdb; PMID 19828020]
A6HJ62 induces transcription of Lonp1 [ReMap, TFactS, DoRothEA confidence A; PMID 15528381]